One subsystem of EMBL GEMs Pontibaca methylaminivorans DSM 21219, a genome-scale metabolic model of Pontibaca methylaminivorans DSM 21219: 20 reactions and 19 genes.
The model file names no subsystems; reactions are grouped by the subsystem or pathway that their identifiers have in BiGG, VMH, KEGG or MetaCyc, so a group may be only a fragment of its pathway.

reaction | equation | compartment | EC | gene rule | PMID
Adenylosuccinate synthase | L-Aspartate + GTP + IMP => N6-(1,2-Dicarboxyethyl)-AMP + GDP + 2 H+ + Phosphate | cytosol | 6.3.4.4 | WP_076649433.1 | -
Adenylsuccinate lyase | N6-(1,2-Dicarboxyethyl)-AMP <=> AMP + Fumarate | cytosol | 4.3.2.2 | WP_076649885.1 | -
Adenylosuccinate lyase | (S)-2-[5-Amino-1-(5-phospho-D-ribosyl)imidazole-4-carboxamido]succinate <=> 5-Amino-1-(5-Phospho-D-ribosyl)imidazole-4-carboxamide + Fumarate | cytosol | 4.3.2.2 | WP_076649885.1 | -
Phosphoribosylaminoimidazolecarboxamide formyltransferase | 10-Formyltetrahydrofolate + 5-Amino-1-(5-Phospho-D-ribosyl)imidazole-4-carboxamide <=> 5-Formamido-1-(5-phospho-D-ribosyl)imidazole-4-carboxamide + 5,6,7,8-Tetrahydrofolate | cytosol | 2.1.2.3 | WP_076650155.1 | -
IMP cyclohydrolase | H2O + IMP <=> 5-Formamido-1-(5-phospho-D-ribosyl)imidazole-4-carboxamide | cytosol | 3.5.4.10 | WP_076650155.1 | -
Phosphoribosylglycinamide formyltransferase | 10-Formyltetrahydrofolate + N1-(5-Phospho-D-ribosyl)glycinamide <=> N2-Formyl-N1-(5-phospho-D-ribosyl)glycinamide + H+ + 5,6,7,8-Tetrahydrofolate | cytosol | 2.1.2.2 | WP_076649658.1 | -
Phosphoribosylformylglycinamidine synthase | ATP + N2-Formyl-N1-(5-phospho-D-ribosyl)glycinamide + L-Glutamine + H2O => ADP + 2-(Formamido)-N1-(5-phospho-D-ribosyl)acetamidine + L-Glutamate + H+ + Phosphate | cytosol | 6.3.5.3 | WP_076646823.1 | -
Phosphoribosylaminoimidazole synthase | ATP + 2-(Formamido)-N1-(5-phospho-D-ribosyl)acetamidine => ADP + 5-amino-1-(5-phospho-D-ribosyl)imidazole + 2 H+ + Phosphate | cytosol | 6.3.3.1 | WP_076649657.1 | -
Aspartate carbamoyltransferase | L-Aspartate + Carbamoyl phosphate => N-Carbamoyl-L-aspartate + H+ + Phosphate | cytosol | 2.1.3.2 | WP_076649130.1 | -
Dihydroorotase | (S)-Dihydroorotate + H2O <=> N-Carbamoyl-L-aspartate + H+ | cytosol | 3.5.2.3 | WP_076646949.1 or WP_076649128.1 | -
CTP synthase (glutamine) | ATP + L-Glutamine + H2O + UTP => ADP + CTP + L-Glutamate + 2 H+ + Phosphate | cytosol | 6.3.4.2 | WP_076649429.1 | -
Dihydoorotic acid dehydrogenase (quinone8) | (S)-Dihydroorotate + Ubiquinone-8 => Orotate + Ubiquinol-8 | cytosol | - | - | -
Orotate phosphoribosyltransferase | Orotidine 5'-phosphate + Diphosphate <=> Orotate + 5-Phospho-alpha-D-ribose 1-diphosphate | cytosol | 2.4.2.10 | WP_076646952.1 | -
Glutamine phosphoribosyldiphosphate amidotransferase | L-Glutamine + H2O + 5-Phospho-alpha-D-ribose 1-diphosphate => L-Glutamate + Diphosphate + 5-Phospho-beta-D-ribosylamine | cytosol | 2.4.2.14 | WP_083945994.1 | -
Phosphoribosylglycinamide synthase | ATP + Glycine + 5-Phospho-beta-D-ribosylamine <=> ADP + N1-(5-Phospho-D-ribosyl)glycinamide + H+ + Phosphate | cytosol | 6.3.4.13 | WP_076647656.1 or WP_076649657.1 | -
IMP dehydrogenase | H2O + IMP + Nicotinamide adenine dinucleotide => H+ + Nicotinamide adenine dinucleotide - reduced + Xanthosine 5'-phosphate | cytosol | 1.1.1.205 | WP_076646248.1 or WP_076647912.1 | -
GMP synthase | ATP + Ammonium + Xanthosine 5'-phosphate => AMP + GMP + 2 H+ + Diphosphate | cytosol | 6.3.5.2 | WP_076646225.1 or WP_076650127.1 | -
GMP synthase | ATP + L-Glutamine + H2O + Xanthosine 5'-phosphate => AMP + L-Glutamate + GMP + 2 H+ + Diphosphate | cytosol | 6.3.5.2 | WP_076646225.1 or WP_076650127.1 | -
Orotidine-5'-phosphate decarboxylase | H+ + Orotidine 5'-phosphate => CO2 + UMP | cytosol | 4.1.1.23 | WP_076649229.1 | -
Phosphoribosylaminoimidazolesuccinocarboxamide synthase | 5-amino-1-(5-phospho-D-ribosyl)imidazole-4-carboxylate + L-Aspartate + ATP => (S)-2-[5-Amino-1-(5-phospho-D-ribosyl)imidazole-4-carboxamido]succinate + ADP + H+ + Phosphate | cytosol | 6.3.2.6 | WP_076649832.1 | -

Subsystem: Purine and Pyrimidine Biosynthesis